Cellular respiration > oxidative phosphorylation > cytochrome c reductase complex > peptidase component MPP heterodimer > subunit beta
Zoysia japonica ssp. nagirizaki, MapMan bin assignment (PLAZA 5.0)

Identifier: 2.4.3.3.2
Parent bin: Cellular respiration > oxidative phosphorylation > cytochrome c reductase complex > peptidase component MPP heterodimer

Genes assigned to this bin (3):
- Zjn_sc00002.1.g10460.1.am.mkhc
- Zjn_sc00003.1.g08310.1.sm.mkhc
- Zjn_sc00011.1.g01490.1.sm.mkhc
